Organism: Aurantiacibacter marinus. Proteins placed by automatic annotation (unreviewed entries).

Other members. Genes: efp (AAV99_08565, A0A0H0XP76)

Pathway: polypeptide chain elongation (protein biosynthesis) in Aurantiacibacter marinus.
